Organism: Pan troglodytes

Receptors in cell-cell communication lists:
- FGFR1: listed by ConnectomeDB2025; inferred from the human pair; PMID 16597617
- FGFR2: listed by ConnectomeDB2025; inferred from the human pair; PMID 16597617, 7687739
- NRP1: listed by ConnectomeDB2025; inferred from the human pair; PMID 15695515

Ligand: FGF7